EMBL GEMs Marinobacter daqiaonensis CGMCC 1 9167: Cell Envelope Biosynthesis
Organism: Marinobacter daqiaonensis CGMCC 1 9167
120 reactions and 48 genes.
The model file names no subsystems; reactions are grouped by the subsystem or pathway that their identifiers have in BiGG, VMH, KEGG or MetaCyc, so a group may be only a fragment of its pathway.

1. 3-oxoacyl-[acyl-carrier-protein] reductase (n-C4:0), EC 1.1.1.100
   Acetoacetyl-ACP + H+ + NADPH <-> (3R)-3-Hydroxyacyl-[acyl-carrier protein] + NADP+  (cytosol)
   Genes: WP_092008893.1 or WP_092008899.1 or WP_092009161.1 or WP_092011642.1 or WP_092012794.1

2. 3-hydroxyacyl-[acyl-carrier-protein] dehydratase (n-C4:0), EC 4.2.1.58
   (3R)-3-Hydroxyacyl-[acyl-carrier protein] -> But-2-enoyl-[acyl-carrier protein] + H2O  (cytosol)
   Genes: WP_092009394.1 or WP_092010219.1

3. Enoyl-[acyl-carrier-protein] reductase (NADH) (n-C4:0), EC 2.3.1.-
   But-2-enoyl-[acyl-carrier protein] + H+ + NADH -> Butyryl-ACP (n-C4:0ACP) + NAD+  (cytosol)
   Genes: WP_092008729.1 or WP_092015134.1

4. 3-oxoacyl-[acyl-carrier-protein] synthase (n-C6:0), EC 2.3.1.86
   Butyryl-ACP (n-C4:0ACP) + H+ + Malonyl-[acyl-carrier protein] -> 3-Oxohexanoyl-[acyl-carrier protein] + Acyl carrier protein + CO2  (cytosol)
   Genes: WP_092010221.1 or WP_092013233.1 or WP_092013986.1

5. 3-oxoacyl-[acyl-carrier-protein] reductase (n-C6:0), EC 2.3.1.86
   3-Oxohexanoyl-[acyl-carrier protein] + H+ + NADPH <-> (R)-3-Hydroxyhexanoyl-[acyl-carrier protein] + NADP+  (cytosol)
   Genes: WP_092008893.1 or WP_092008899.1 or WP_092009161.1 or WP_092011642.1 or WP_092012794.1

6. 3-hydroxyacyl-[acyl-carrier-protein] dehydratase (n-C6:0), EC 4.2.1.59
   (R)-3-Hydroxyhexanoyl-[acyl-carrier protein] -> H2O + Trans-Hex-2-enoyl-[acyl-carrier protein]  (cytosol)
   Genes: WP_092009394.1 or WP_092010219.1

7. Enoyl-[acyl-carrier-protein] reductase (NADH) (n-C6:0), EC 2.3.1.-
   H+ + NADH + Trans-Hex-2-enoyl-[acyl-carrier protein] -> Hexanoyl-ACP (n-C6:0ACP) + NAD+  (cytosol)
   Genes: WP_092008729.1 or WP_092015134.1

8. 3-oxoacyl-[acyl-carrier-protein] synthase (n-C8:0), EC 2.3.1.86
   H+ + Hexanoyl-ACP (n-C6:0ACP) + Malonyl-[acyl-carrier protein] -> 3-Oxooctanoyl-[acyl-carrier protein] + Acyl carrier protein + CO2  (cytosol)
   Genes: WP_092010221.1 or WP_092013233.1 or WP_092013986.1

9. 3-oxoacyl-[acyl-carrier-protein] reductase (n-C8:0), EC 2.3.1.86
   3-Oxooctanoyl-[acyl-carrier protein] + H+ + NADPH <-> (R)-3-Hydroxyoctanoyl-[acyl-carrier protein] + NADP+  (cytosol)
   Genes: WP_092008893.1 or WP_092008899.1 or WP_092009161.1 or WP_092011642.1 or WP_092012794.1

10. 3-hydroxyacyl-[acyl-carrier-protein] dehydratase (n-C8:0), EC 4.2.1.59
   (R)-3-Hydroxyoctanoyl-[acyl-carrier protein] -> H2O + Trans-Oct-2-enoyl-[acyl-carrier protein]  (cytosol)
   Genes: WP_092009394.1 or WP_092010219.1

11. Enoyl-[acyl-carrier-protein] reductase (NADH) (n-C8:0), EC 2.3.1.-
   H+ + NADH + Trans-Oct-2-enoyl-[acyl-carrier protein] -> NAD+ + Octanoyl-ACP (n-C8:0ACP)  (cytosol)
   Genes: WP_092008729.1 or WP_092015134.1

12. 3-oxoacyl-[acyl-carrier-protein] synthase (n-C10:0), EC 2.3.1.86
   H+ + Malonyl-[acyl-carrier protein] + Octanoyl-ACP (n-C8:0ACP) -> 3-Oxodecanoyl-[acyl-carrier protein] + Acyl carrier protein + CO2  (cytosol)
   Genes: WP_092010221.1 or WP_092013233.1 or WP_092013986.1

13. 3-oxoacyl-[acyl-carrier-protein] reductase (n-C10:0), EC 2.3.1.86
   3-Oxodecanoyl-[acyl-carrier protein] + H+ + NADPH <-> (R)-3-Hydroxydecanoyl-[acyl-carrier protein] + NADP+  (cytosol)
   Genes: WP_092008893.1 or WP_092008899.1 or WP_092009161.1 or WP_092011642.1 or WP_092012794.1

14. 3-hydroxyacyl-[acyl-carrier-protein] dehydratase (n-C10:0), EC 4.2.1.59
   (R)-3-Hydroxydecanoyl-[acyl-carrier protein] -> H2O + Trans-Dec-2-enoyl-[acyl-carrier protein]  (cytosol)
   Genes: WP_092009394.1 or WP_092010219.1

15. Enoyl-[acyl-carrier-protein] reductase (NADH) (n-C10:0), EC 2.3.1.-
   H+ + NADH + Trans-Dec-2-enoyl-[acyl-carrier protein] -> Decanoyl-ACP (n-C10:0ACP) + NAD+  (cytosol)
   Genes: WP_092008729.1 or WP_092015134.1

16. 3-oxoacyl-[acyl-carrier-protein] synthase (n-C12:0), EC 2.3.1.86
   Decanoyl-ACP (n-C10:0ACP) + H+ + Malonyl-[acyl-carrier protein] -> 3-Oxododecanoyl-[acyl-carrier protein] + Acyl carrier protein + CO2  (cytosol)
   Genes: WP_092010221.1 or WP_092013233.1 or WP_092013986.1

17. 3-oxoacyl-[acyl-carrier-protein] reductase (n-C12:0), EC 2.3.1.86
   3-Oxododecanoyl-[acyl-carrier protein] + H+ + NADPH <-> (R)-3-Hydroxydodecanoyl-[acyl-carrier protein] + NADP+  (cytosol)
   Genes: WP_092008893.1 or WP_092008899.1 or WP_092009161.1 or WP_092011642.1 or WP_092012794.1

18. 3-hydroxyacyl-[acyl-carrier-protein] dehydratase (n-C12:0), EC 4.2.1.59
   (R)-3-Hydroxydodecanoyl-[acyl-carrier protein] -> H2O + Trans-Dodec-2-enoyl-[acyl-carrier protein]  (cytosol)
   Genes: WP_092009394.1 or WP_092010219.1

19. Enoyl-[acyl-carrier-protein] reductase (NADH) (n-C12:0), EC 2.3.1.-
   H+ + NADH + Trans-Dodec-2-enoyl-[acyl-carrier protein] -> Dodecanoyl-ACP (n-C12:0ACP) + NAD+  (cytosol)
   Genes: WP_092008729.1 or WP_092015134.1

20. 3-oxoacyl-[acyl-carrier-protein] synthase (n-C14:0), EC 2.3.1.86
   Dodecanoyl-ACP (n-C12:0ACP) + H+ + Malonyl-[acyl-carrier protein] -> 3-Oxotetradecanoyl-[acyl-carrier protein] + Acyl carrier protein + CO2  (cytosol)
   Genes: WP_092010221.1 or WP_092013233.1 or WP_092013986.1

21. 3-oxoacyl-[acyl-carrier-protein] reductase (n-C14:0), EC 2.3.1.86
   3-Oxotetradecanoyl-[acyl-carrier protein] + H+ + NADPH <-> (R)-3-Hydroxytetradecanoyl-[acyl-carrier protein] + NADP+  (cytosol)
   Genes: WP_092008893.1 or WP_092008899.1 or WP_092009161.1 or WP_092011642.1 or WP_092012794.1

22. 3-hydroxyacyl-[acyl-carrier-protein] dehydratase (n-C14:0), EC 4.2.1.59
   (R)-3-Hydroxytetradecanoyl-[acyl-carrier protein] -> H2O + Trans-Tetradec-2-enoyl-[acyl-carrier protein]  (cytosol)
   Genes: WP_092009394.1 or WP_092010219.1

23. Enoyl-[acyl-carrier-protein] reductase (NADH) (n-C14:0), EC 2.3.1.-
   H+ + NADH + Trans-Tetradec-2-enoyl-[acyl-carrier protein] -> Myristoyl-ACP (n-C14:0ACP) + NAD+  (cytosol)
   Genes: WP_092008729.1 or WP_092015134.1

24. 3-oxoacyl-[acyl-carrier-protein] synthase (n-C16:0), EC 2.3.1.86
   H+ + Malonyl-[acyl-carrier protein] + Myristoyl-ACP (n-C14:0ACP) -> 3-Oxohexadecanoyl-[acyl-carrier protein] + Acyl carrier protein + CO2  (cytosol)
   Genes: WP_092010221.1 or WP_092013233.1 or WP_092013986.1

25. 3-oxoacyl-[acyl-carrier-protein] reductase (n-C16:0), EC 2.3.1.86
   3-Oxohexadecanoyl-[acyl-carrier protein] + H+ + NADPH <-> R-3-hydroxypalmitoyl-[acyl-carrier protein] + NADP+  (cytosol)
   Genes: WP_092008893.1 or WP_092008899.1 or WP_092009161.1 or WP_092011642.1 or WP_092012794.1

26. 3-hydroxyacyl-[acyl-carrier-protein] dehydratase (n-C16:0), EC 4.2.1.59
   R-3-hydroxypalmitoyl-[acyl-carrier protein] -> H2O + Trans-Hexadec-2-enoyl-[acyl-carrier protein]  (cytosol)
   Genes: WP_092009394.1 or WP_092010219.1

27. Enoyl-[acyl-carrier-protein] reductase (NADH) (n-C16:0), EC 1.3.1.9
   H+ + NADH + Trans-Hexadec-2-enoyl-[acyl-carrier protein] -> NAD+ + Palmitoyl-ACP (n-C16:0ACP)  (cytosol)
   Genes: WP_092008729.1 or WP_092015134.1

28. 3-oxoacyl-[acyl-carrier-protein] synthase (n-C18:0), EC 2.3.1.41
   H+ + Malonyl-[acyl-carrier protein] + Palmitoyl-ACP (n-C16:0ACP) -> 3-Oxooctadecanoyl-[acyl-carrier protein] + Acyl carrier protein + CO2  (cytosol)
   Genes: WP_092010221.1 or WP_092013233.1 or WP_092013986.1

29. 3-oxoacyl-[acyl-carrier-protein] reductase (n-C18:0), EC 1.1.1.100
   3-Oxooctadecanoyl-[acyl-carrier protein] + H+ + NADPH <-> (R)-3-Hydroxyoctadecanoyl-[acyl-carrier protein] + NADP+  (cytosol)
   Genes: WP_092008893.1 or WP_092008899.1 or WP_092009161.1 or WP_092011642.1 or WP_092012794.1

30. 3-hydroxyacyl-[acyl-carrier-protein] dehydratase (n-C18:0), EC 4.2.1.61
   (R)-3-Hydroxyoctadecanoyl-[acyl-carrier protein] -> H2O + Trans-octadec-2-enoyl-[acyl-carrier protein]  (cytosol)
   Genes: WP_092009394.1 or WP_092010219.1

31. Enoyl-[acyl-carrier-protein] reductase (NADH) (n-C18:0), EC 1.3.1.9
   H+ + NADH + Trans-octadec-2-enoyl-[acyl-carrier protein] -> NAD+ + Octadecanoyl-ACP (n-C18:0ACP)  (cytosol)
   Genes: WP_092008729.1 or WP_092015134.1

32. Enoyl-[acyl-carrier-protein] reductase (NADPH) (n-C18:0), EC 1.3.1.10
   H+ + NADPH + Trans-octadec-2-enoyl-[acyl-carrier protein] -> NADP+ + Octadecanoyl-ACP (n-C18:0ACP)  (cytosol)
   Genes: WP_092008729.1

33. Acyl-[acyl-carrier-protein] synthetase  (n-C14:1), EC 6.2.1.20
   Acyl carrier protein + ATP + Tetradecenoate (n-C14:1) -> AMP + Diphosphate + Cis-tetradec-7-enoyl-[acyl-carrier protein] (n-C14:1)  (cytosol)

34. 3-oxoacyl-[acyl-carrier-protein] synthase (n-C16:1), EC 2.3.1.41
   H+ + Malonyl-[acyl-carrier protein] + Cis-tetradec-7-enoyl-[acyl-carrier protein] (n-C14:1) -> 3-oxo-cis-palm-9-eoyl-[acyl-carrier protein] + Acyl carrier protein + CO2  (cytosol)
   Genes: WP_092010221.1 or WP_092013233.1 or WP_092013986.1

35. 3-oxoacyl-[acyl-carrier-protein] reductase (n-C16:1), EC 1.1.1.100
   3-oxo-cis-palm-9-eoyl-[acyl-carrier protein] + H+ + NADPH -> (R)-3-hydroxy-cis-palm-9-eoyl-[acyl-carrier protein] + NADP+  (cytosol)
   Genes: WP_092008893.1 or WP_092008899.1 or WP_092009161.1 or WP_092011642.1 or WP_092012794.1

36. 3-hydroxyacyl-[acyl-carrier-protein] dehydratase (n-C16:1), EC 4.2.1.61
   (R)-3-hydroxy-cis-palm-9-eoyl-[acyl-carrier protein] -> H2O + Trans-3-cis-9-palmitoleoyl-[acyl-carrier protein]  (cytosol)
   Genes: WP_092009394.1 or WP_092010219.1

37. Enoyl-[acyl-carrier-protein] reductase (NADH) (n-C16:1), EC 1.3.1.9
   H+ + NADH + Trans-3-cis-9-palmitoleoyl-[acyl-carrier protein] -> Cis-hexadec-9-enoyl-[acyl-carrier protein] (n-C16:1) + NAD+  (cytosol)
   Genes: WP_092008729.1 or WP_092015134.1

38. 3-oxoacyl-[acyl-carrier-protein] synthase (n-C18:1), EC 2.3.1.179
   H+ + Cis-hexadec-9-enoyl-[acyl-carrier protein] (n-C16:1) + Malonyl-[acyl-carrier protein] -> 3-oxo-cis-vacc-11-enoyl-[acyl-carrier protein] + Acyl carrier protein + CO2  (cytosol)
   Genes: WP_092013233.1 or WP_092013986.1

39. 3-oxoacyl-[acyl-carrier-protein] reductase (n-C18:1), EC 1.1.1.100
   3-oxo-cis-vacc-11-enoyl-[acyl-carrier protein] + H+ + NADPH -> (R)-3-hydroxy-cis-vacc-11-enoyl-[acyl-carrier protein] + NADP+  (cytosol)
   Genes: WP_092008893.1 or WP_092008899.1 or WP_092009161.1 or WP_092011642.1 or WP_092012794.1

40. 3-hydroxyacyl-[acyl-carrier-protein] dehydratase (n-C18:1), EC 4.2.1.61
   (R)-3-hydroxy-cis-vacc-11-enoyl-[acyl-carrier protein] -> H2O + Trans-3-cis-11-vacceoyl-[acyl-carrier protein]  (cytosol)
   Genes: WP_092009394.1 or WP_092010219.1

41. Enoyl-[acyl-carrier-protein] reductase (NADH) (n-C18:1), EC 1.3.1.9
   H+ + NADH + Trans-3-cis-11-vacceoyl-[acyl-carrier protein] -> NAD+ + Cis-octadec-11-enoyl-[acyl-carrier protein] (n-C18:1)  (cytosol)
   Genes: WP_092008729.1 or WP_092015134.1

42. Enoyl-[acyl-carrier-protein] reductase (NADPH) (n-C18:1), EC 1.3.1.10
   H+ + NADPH + Trans-3-cis-11-vacceoyl-[acyl-carrier protein] -> NADP+ + Cis-octadec-11-enoyl-[acyl-carrier protein] (n-C18:1)  (cytosol)
   Genes: WP_092008729.1

43. Acyl-[acyl-carrier-protein] synthetase  (n-C12:0), EC 6.2.1.
   Acyl carrier protein + ATP + Dodecanoate (n-C12:0) -> AMP + Dodecanoyl-ACP (n-C12:0ACP) + Diphosphate  (cytosol)

44. Fatty-acyl-ACP hydrolase, EC 3.1.2.21
   Dodecanoyl-ACP (n-C12:0ACP) + H2O -> Acyl carrier protein + Dodecanoate (n-C12:0) + H+  (cytosol)
   Genes: WP_092008637.1

45. Acyl-[acyl-carrier-protein] synthetase  (n-C10:0), EC 6.2.1.20
   Acyl carrier protein + ATP + Decanoate (n-C10:0) -> AMP + Decanoyl-ACP (n-C10:0ACP) + Diphosphate  (cytosol)

46. Fatty-acyl-ACP hydrolase, EC 3.1.2.21
   Decanoyl-ACP (n-C10:0ACP) + H2O -> Acyl carrier protein + Decanoate (n-C10:0) + H+  (cytosol)
   Genes: WP_092008637.1

47. Fatty-acyl-ACP hydrolase, EC 3.1.2.14
   H2O + Cis-hexadec-9-enoyl-[acyl-carrier protein] (n-C16:1) -> Acyl carrier protein + H+ + Hexadecenoate (n-C16:1)  (cytosol)
   Genes: WP_092008637.1

48. Enoyl-[acyl-carrier-protein] reductase (NADPH) (n-C16:1), EC 1.3.1.10
   H+ + NADPH + Trans-3-cis-9-palmitoleoyl-[acyl-carrier protein] -> Cis-hexadec-9-enoyl-[acyl-carrier protein] (n-C16:1) + NADP+  (cytosol)
   Genes: WP_092008729.1

49. Fatty-acyl-ACP hydrolase, EC 3.1.2.14
   H2O + Cis-tetradec-7-enoyl-[acyl-carrier protein] (n-C14:1) -> Acyl carrier protein + H+ + Tetradecenoate (n-C14:1)  (cytosol)
   Genes: WP_092008637.1

50. Fatty-acyl-ACP hydrolase, EC 3.1.2.14
   H2O + Palmitoyl-ACP (n-C16:0ACP) -> Acyl carrier protein + H+ + Hexadecanoate (n-C16:0)  (cytosol)
   Genes: WP_092008637.1

51. Enoyl-[acyl-carrier-protein] reductase (NADPH) (n-C16:0), EC 1.3.1.10
   H+ + NADPH + Trans-Hexadec-2-enoyl-[acyl-carrier protein] -> NADP+ + Palmitoyl-ACP (n-C16:0ACP)  (cytosol)
   Genes: WP_092008729.1

52. Fatty-acyl-ACP hydrolase, EC 3.1.2.14
   H2O + Myristoyl-ACP (n-C14:0ACP) -> Acyl carrier protein + H+ + Tetradecanoate (n-C14:0)  (cytosol)
   Genes: WP_092008637.1

53. Enoyl-[acyl-carrier-protein] reductase (NADPH) (n-C14:0), EC 2.3.1.86
   H+ + NADPH + Trans-Tetradec-2-enoyl-[acyl-carrier protein] -> Myristoyl-ACP (n-C14:0ACP) + NADP+  (cytosol)
   Genes: WP_092008729.1

54. Enoyl-[acyl-carrier-protein] reductase (NADPH) (n-C12:0), EC 2.3.1.86
   H+ + NADPH + Trans-Dodec-2-enoyl-[acyl-carrier protein] -> Dodecanoyl-ACP (n-C12:0ACP) + NADP+  (cytosol)
   Genes: WP_092008729.1

55. Enoyl-[acyl-carrier-protein] reductase (NADPH) (n-C10:0), EC 2.3.1.86
   H+ + NADPH + Trans-Dec-2-enoyl-[acyl-carrier protein] -> Decanoyl-ACP (n-C10:0ACP) + NADP+  (cytosol)
   Genes: WP_092008729.1

56. Trans-2-decenoyl-ACP isomerase
   Trans-Dec-2-enoyl-[acyl-carrier protein] <-> Cis-dec-3-enoyl-[acyl-carrier protein] (n-C10:1)  (cytosol)
   Genes: WP_092010219.1

57. 3-oxoacyl-[acyl-carrier-protein] synthase (n-C12:1), EC 2.3.1.41
   Cis-dec-3-enoyl-[acyl-carrier protein] (n-C10:1) + H+ + Malonyl-[acyl-carrier protein] -> 3-oxo-cis-dodec-5-enoyl-[acyl-carrier protein] + Acyl carrier protein + CO2  (cytosol)
   Genes: WP_092010221.1 or WP_092013233.1 or WP_092013986.1

58. 3-oxoacyl-[acyl-carrier-protein] reductase (n-C12:1), EC 1.1.1.100
   3-oxo-cis-dodec-5-enoyl-[acyl-carrier protein] + H+ + NADPH -> (R)-3-hydroxy-cis-dodec-5-enoyl-[acyl-carrier protein] + NADP+  (cytosol)
   Genes: WP_092008893.1 or WP_092008899.1 or WP_092009161.1 or WP_092011642.1 or WP_092012794.1

59. 3-hydroxyacyl-[acyl-carrier-protein] dehydratase (n-C12:1), EC 4.2.1.61
   (R)-3-hydroxy-cis-dodec-5-enoyl-[acyl-carrier protein] -> H2O + Trans-3-cis-5-dodecenoyl-[acyl-carrier protein]  (cytosol)
   Genes: WP_092009394.1 or WP_092010219.1

60. Enoyl-[acyl-carrier-protein] reductase (NADH) (n-C12:1), EC 1.3.1.9
   H+ + NADH + Trans-3-cis-5-dodecenoyl-[acyl-carrier protein] -> Cis-dodec-5-enoyl-[acyl-carrier protein] (n-C12:1) + NAD+  (cytosol)
   Genes: WP_092008729.1 or WP_092015134.1

61. 3-oxoacyl-[acyl-carrier-protein] synthase (n-C14:1), EC 2.3.1.41
   Cis-dodec-5-enoyl-[acyl-carrier protein] (n-C12:1) + H+ + Malonyl-[acyl-carrier protein] -> 3-oxo-cis-myristol-7-eoyl-[acyl-carrier protein] + Acyl carrier protein + CO2  (cytosol)
   Genes: WP_092010221.1 or WP_092013233.1 or WP_092013986.1

62. 3-oxoacyl-[acyl-carrier-protein] reductase (n-C14:1), EC 1.1.1.100
   3-oxo-cis-myristol-7-eoyl-[acyl-carrier protein] + H+ + NADPH -> (R)-3-hydroxy-cis-myristol-7-eoyl-[acyl-carrier protein] + NADP+  (cytosol)
   Genes: WP_092008893.1 or WP_092008899.1 or WP_092009161.1 or WP_092011642.1 or WP_092012794.1

63. 3-hydroxyacyl-[acyl-carrier-protein] dehydratase (n-C14:1), EC 4.2.1.61
   (R)-3-hydroxy-cis-myristol-7-eoyl-[acyl-carrier protein] -> H2O + Trans-3-cis-7-myristoleoyl-[acyl-carrier protein]  (cytosol)
   Genes: WP_092009394.1 or WP_092010219.1

64. Enoyl-[acyl-carrier-protein] reductase (NADH) (n-C14:1), EC 1.3.1.9
   H+ + NADH + Trans-3-cis-7-myristoleoyl-[acyl-carrier protein] -> NAD+ + Cis-tetradec-7-enoyl-[acyl-carrier protein] (n-C14:1)  (cytosol)
   Genes: WP_092008729.1 or WP_092015134.1

65. Enoyl-[acyl-carrier-protein] reductase (NADPH) (n-C14:1), EC 1.3.1.10
   H+ + NADPH + Trans-3-cis-7-myristoleoyl-[acyl-carrier protein] -> NADP+ + Cis-tetradec-7-enoyl-[acyl-carrier protein] (n-C14:1)  (cytosol)
   Genes: WP_092008729.1

66. Enoyl-[acyl-carrier-protein] reductase (NADPH) (n-C12:1), EC 1.3.1.10
   H+ + NADPH + Trans-3-cis-5-dodecenoyl-[acyl-carrier protein] -> Cis-dodec-5-enoyl-[acyl-carrier protein] (n-C12:1) + NADP+  (cytosol)
   Genes: WP_092008729.1

67. Fatty-acyl-ACP hydrolase, EC 3.1.2.21
   H2O + Octanoyl-ACP (n-C8:0ACP) -> Acyl carrier protein + H+ + Octanoate (n-C8:0)  (cytosol)
   Genes: WP_092008637.1

68. Enoyl-[acyl-carrier-protein] reductase (NADPH) (n-C8:0), EC 2.3.1.86
   H+ + NADPH + Trans-Oct-2-enoyl-[acyl-carrier protein] -> NADP+ + Octanoyl-ACP (n-C8:0ACP)  (cytosol)
   Genes: WP_092008729.1

69. Enoyl-[acyl-carrier-protein] reductase (NADPH) (n-C6:0), EC 2.3.1.86
   H+ + NADPH + Trans-Hex-2-enoyl-[acyl-carrier protein] -> Hexanoyl-ACP (n-C6:0ACP) + NADP+  (cytosol)
   Genes: WP_092008729.1

70. Enoyl-[acyl-carrier-protein] reductase (NADPH) (n-C4:0), EC 2.3.1.86
   But-2-enoyl-[acyl-carrier protein] + H+ + NADPH -> Butyryl-ACP (n-C4:0ACP) + NADP+  (cytosol)
   Genes: WP_092008729.1

71. D-alanine-D-alanine ligase (reversible), EC 6.3.2.4
   2 D-Alanine + ATP <-> ADP + D-Alanyl-D-alanine + H+ + Phosphate  (cytosol)
   Genes: WP_092013829.1

72. UDP-N-acetylmuramoyl-L-alanyl-D-glutamyl-meso-2,6-diaminopimeloyl-D-alanyl-D-alanine synthetase, EC 6.3.2.10
   D-Alanyl-D-alanine + ATP + UDP-N-acetylmuramoyl-L-alanyl-D-gamma-glutamyl-meso-2,6-diaminopimelate -> ADP + H+ + Phosphate + UDP-N-acetylmuramoyl-L-alanyl-D-glutamyl-meso-2,6-diaminopimeloyl-D-alanyl-D-alanine  (cytosol)
   Genes: WP_092013811.1

73. Phospho-N-acetylmuramoyl-pentapeptide-transferase (meso-2,6-diaminopimelate), EC 2.7.8.13
   Undecaprenyl phosphate + UDP-N-acetylmuramoyl-L-alanyl-D-glutamyl-meso-2,6-diaminopimeloyl-D-alanyl-D-alanine -> Undecaprenyl-diphospho-N-acetylmuramoyl-L-alanyl-D-glutamyl-meso-2,6-diaminopimeloyl-D-alanyl-D-alanine + UMP  (cytosol)
   Genes: WP_092013814.1

74. UDP-N-acetylglucosamine-N-acetylmuramyl-(pentapeptide)pyrophosphoryl-undecaprenol N-acetylglucosamine transferase, EC 2.4.1.227
   UDP-N-acetyl-D-glucosamine + Undecaprenyl-diphospho-N-acetylmuramoyl-L-alanyl-D-glutamyl-meso-2,6-diaminopimeloyl-D-alanyl-D-alanine -> H+ + Undecaprenyl-diphospho-N-acetylmuramoyl-(N-acetylglucosamine)-L-ala-D-glu-meso-2,6-diaminopimeloyl-D-ala-D-ala + UDP  (cytosol)
   Genes: WP_092013824.1

75. Fatty-acid-CoA ligase (decanoate transport via vectoral Co-A coupling)
   ATP [cytosol] + CoA [cytosol] + Decanoate (n-C10:0) [periplasm] + H+ [periplasm] -> AMP [cytosol] + Decanoyl-CoA (n-C10:0CoA) [cytosol] + H+ [cytosol] + Diphosphate [cytosol]
   Genes: WP_092008766.1 or WP_092011060.1 or WP_092011075.1 or WP_092012905.1 or WP_092012911.1 or WP_092013086.1

76. Fatty-acid-CoA thioesterase (decanoate), EC 3.1.2.2
   Decanoyl-CoA (n-C10:0CoA) + H2O -> CoA + Decanoate (n-C10:0) + H+  (cytosol)
   Genes: WP_092015467.1

77. Fatty-acid-CoA ligase (dodecanoate transport via vectoral Co-A coupling)
   ATP [cytosol] + CoA [cytosol] + Dodecanoate (n-C12:0) [periplasm] + H+ [periplasm] -> AMP [cytosol] + Dodecanoyl-CoA (n-C12:0CoA) [cytosol] + H+ [cytosol] + Diphosphate [cytosol]
   Genes: WP_092008766.1 or WP_092011060.1 or WP_092011075.1 or WP_092012905.1 or WP_092012911.1 or WP_092013086.1

78. Fatty-acid-CoA thioesterase (dodecanoate), EC 3.1.2.2
   Dodecanoyl-CoA (n-C12:0CoA) + H2O -> CoA + Dodecanoate (n-C12:0) + H+  (cytosol)
   Genes: WP_092015467.1

79. Fatty-acid-CoA ligase (tetradecanoate transport via vectoral Co-A coupling)
   ATP [cytosol] + CoA [cytosol] + H+ [periplasm] + Tetradecanoate (n-C14:0) [periplasm] -> AMP [cytosol] + H+ [cytosol] + Diphosphate [cytosol] + Tetradecanoyl-CoA (n-C14:0CoA) [cytosol]
   Genes: WP_092008766.1 or WP_092011060.1 or WP_092011075.1 or WP_092012905.1 or WP_092012911.1 or WP_092013086.1

80. Fatty-acid-CoA thioesterase (tetradecanoate), EC 3.1.2.2
   H2O + Tetradecanoyl-CoA (n-C14:0CoA) -> CoA + H+ + Tetradecanoate (n-C14:0)  (cytosol)
   Genes: WP_092009819.1 or WP_092015467.1

81. Fatty-acid-CoA ligase (tetradecenoate transport via vectoral Co-A coupling)
   ATP [cytosol] + CoA [cytosol] + H+ [periplasm] + Tetradecenoate (n-C14:1) [periplasm] -> AMP [cytosol] + H+ [cytosol] + Diphosphate [cytosol] + Tetradecenoyl-CoA (n-C14:1CoA) [cytosol]
   Genes: WP_092011060.1 or WP_092012905.1 or WP_092012911.1 or WP_092013086.1

82. Fatty-acid-CoA thioesterase (tetradecenoate)
   H2O + Tetradecenoyl-CoA (n-C14:1CoA) -> CoA + H+ + Tetradecenoate (n-C14:1)  (cytosol)
   Genes: WP_092015467.1

83. Fatty-acid-CoA ligase (hexadecanoate transport via vectoral Co-A coupling)
   ATP [cytosol] + CoA [cytosol] + H+ [periplasm] + Hexadecanoate (n-C16:0) [periplasm] -> AMP [cytosol] + H+ [cytosol] + Palmitoyl-CoA (n-C16:0CoA) [cytosol] + Diphosphate [cytosol]
   Genes: WP_092008766.1 or WP_092011060.1 or WP_092011075.1 or WP_092012905.1 or WP_092012911.1 or WP_092013086.1

84. Fatty-acid-CoA thioesterase (hexadecanoate), EC 3.1.2.22
   H2O + Palmitoyl-CoA (n-C16:0CoA) -> CoA + H+ + Hexadecanoate (n-C16:0)  (cytosol)
   Genes: WP_092009819.1 or WP_092015467.1

85. Fatty-acid-CoA ligase (hexadecenoate transport via vectoral Co-A coupling)
   ATP [cytosol] + CoA [cytosol] + H+ [periplasm] + Hexadecenoate (n-C16:1) [periplasm] -> AMP [cytosol] + H+ [cytosol] + Hexadecenoyl-CoA (n-C16:1CoA) [cytosol] + Diphosphate [cytosol]
   Genes: WP_092011060.1 or WP_092012905.1 or WP_092012911.1 or WP_092013086.1

86. Fatty-acid-CoA thioesterase (hexadecenoate)
   H2O + Hexadecenoyl-CoA (n-C16:1CoA) -> CoA + H+ + Hexadecenoate (n-C16:1)  (cytosol)
   Genes: WP_092009819.1 or WP_092015467.1

87. Fatty-acid-CoA ligase (octadecanoate transport via vectoral Co-A coupling)
   ATP [cytosol] + CoA [cytosol] + H+ [periplasm] + Octadecanoate (n-C18:0) [periplasm] -> AMP [cytosol] + H+ [cytosol] + Diphosphate [cytosol] + Stearoyl-CoA (n-C18:0CoA) [cytosol]
   Genes: WP_092011060.1 or WP_092012905.1 or WP_092012911.1 or WP_092013086.1

88. Fatty-acid-CoA thioesterase (octadecanoate), EC 3.1.2.2
   H2O + Stearoyl-CoA (n-C18:0CoA) -> CoA + H+ + Octadecanoate (n-C18:0)  (cytosol)
   Genes: WP_092015467.1

89. Fatty-acid-CoA ligase (octadecenoate transport via vectoral Co-A coupling)
   ATP [cytosol] + CoA [cytosol] + H+ [periplasm] + Octadecenoate (n-C18:1) [periplasm] -> AMP [cytosol] + H+ [cytosol] + Octadecenoyl-CoA (n-C18:1CoA) [cytosol] + Diphosphate [cytosol]
   Genes: WP_092011060.1 or WP_092012905.1 or WP_092012911.1 or WP_092013086.1

90. Fatty-acid-CoA thioesterase (octadecenoate)
   H2O + Octadecenoyl-CoA (n-C18:1CoA) -> CoA + H+ + Octadecenoate (n-C18:1)  (cytosol)
   Genes: WP_092015467.1

91. Fatty-acid-CoA ligase (hexanoate transport via vectoral Co-A coupling)
   ATP [cytosol] + CoA [cytosol] + H+ [periplasm] + Hexanoate (n-C6:0) [periplasm] -> AMP [cytosol] + H+ [cytosol] + Hexanoyl-CoA (n-C6:0CoA) [cytosol] + Diphosphate [cytosol]
   Genes: WP_092008766.1 or WP_092011060.1 or WP_092011075.1 or WP_092012905.1 or WP_092012911.1 or WP_092013086.1

92. Fatty-acid-CoA thioesterase (hexanoate)
   H2O + Hexanoyl-CoA (n-C6:0CoA) -> CoA + H+ + Hexanoate (n-C6:0)  (cytosol)
   Genes: WP_092015467.1

93. Fatty-acid-CoA ligase (octanoate transport via vectoral Co-A coupling)
   ATP [cytosol] + CoA [cytosol] + H+ [periplasm] + Octanoate (n-C8:0) [periplasm] -> AMP [cytosol] + H+ [cytosol] + Octanoyl-CoA (n-C8:0CoA) [cytosol] + Diphosphate [cytosol]
   Genes: WP_092008766.1 or WP_092011060.1 or WP_092011075.1 or WP_092012905.1 or WP_092012911.1 or WP_092013086.1

94. Fatty-acid-CoA thioesterase (octanoate)
   H2O + Octanoyl-CoA (n-C8:0CoA) -> CoA + H+ + Octanoate (n-C8:0)  (cytosol)
   Genes: WP_092015467.1

95. Glucosamine-1-phosphate N-acetyltransferase, EC 2.3.1.157
   Acetyl-CoA + D-Glucosamine 1-phosphate -> N-Acetyl-D-glucosamine 1-phosphate + CoA + H+  (cytosol)
   Genes: WP_092012065.1 or WP_092015598.1

96. UDP-N-acetylglucosamine diphosphorylase, EC 2.7.7.23
   N-Acetyl-D-glucosamine 1-phosphate + H+ + UTP -> Diphosphate + UDP-N-acetyl-D-glucosamine  (cytosol)
   Genes: WP_092012065.1 or WP_092015598.1

97. UDP-N-acetylglucosamine 1-carboxyvinyltransferase, EC 2.5.1.7
   Phosphoenolpyruvate + UDP-N-acetyl-D-glucosamine -> Phosphate + UDP-N-acetyl-3-O-(1-carboxyvinyl)-D-glucosamine  (cytosol)
   Genes: WP_092009539.1 or WP_092013533.1

98. UDP-N-acetylenolpyruvoylglucosamine reductase, EC 1.3.1.98
   H+ + NADPH + UDP-N-acetyl-3-O-(1-carboxyvinyl)-D-glucosamine -> NADP+ + UDP-N-acetylmuramate  (cytosol)
   Genes: WP_092008936.1 or WP_092011135.1

99. UDP-N-acetylmuramoyl-L-alanine synthetase, EC 6.3.2.8
   L-Alanine + ATP + UDP-N-acetylmuramate -> ADP + H+ + Phosphate + UDP-N-acetylmuramoyl-L-alanine  (cytosol)
   Genes: WP_092013826.1

100. UDP-N-acetylmuramoyl-L-alanyl-D-glutamate synthetase, EC 6.3.2.9
   ATP + D-Glutamate + UDP-N-acetylmuramoyl-L-alanine -> ADP + H+ + Phosphate + UDP-N-acetylmuramoyl-L-alanyl-D-glutamate  (cytosol)
   Genes: WP_092013818.1

101. UDP-N-acetylmuramoyl-L-alanyl-D-glutamyl-meso-2,6-diaminopimelate synthetase, EC 6.3.2.13
   Meso-2,6-Diaminoheptanedioate + ATP + UDP-N-acetylmuramoyl-L-alanyl-D-glutamate -> ADP + H+ + Phosphate + UDP-N-acetylmuramoyl-L-alanyl-D-gamma-glutamyl-meso-2,6-diaminopimelate  (cytosol)
   Genes: WP_092013809.1

102. Alpha-D-glucose cytidylyltransferase, EC 2.7.7.33
   CTP + D-Glucose 1-phosphate + H+ <-> Diphosphate + CDP-glucose  (cytosol)

103. CDP glucose 4 6 dehydratase, EC 4.2.1.45
   CDP-glucose -> H2O + CDP-4-dehydro-6-deoxy-D-glucose  (cytosol)

104. CDP 4 dehydro 6 deoxyglucose reductase
   H+ + NADH + CDP-4-dehydro-6-deoxy-D-glucose -> H2O + NAD+ + CDP-4-dehydro-3-6-dideoxy-D-glucose  (cytosol)

105. CDP abequose synthase
   H+ + NADH + CDP-4-dehydro-3-6-dideoxy-D-glucose -> NAD+ + CDP-abequose  (cytosol)

106. Glucose-1-phosphate thymidylyltransferase, EC 2.7.7.24
   DTTP + D-Glucose 1-phosphate + H+ -> DTDPglucose + Diphosphate  (cytosol)
   Genes: WP_092009476.1

107. DTDPglucose 4,6-dehydratase, EC 4.2.1.46
   DTDPglucose -> DTDP-4-dehydro-6-deoxy-D-glucose + H2O  (cytosol)
   Genes: WP_092009480.1 or WP_092016261.1

108. DTDP-4-dehydrorhamnose 3,5-epimerase, EC 5.1.3.13
   DTDP-4-dehydro-6-deoxy-D-glucose -> DTDP-4-dehydro-6-deoxy-L-mannose  (cytosol)
   Genes: WP_092009474.1

109. DTDP-4-dehydrorhamnose reductase, EC 1.1.1.133
   DTDP-4-dehydro-6-deoxy-L-mannose + H+ + NADPH -> DTDP-L-rhamnose + NADP+  (cytosol)
   Genes: WP_092009478.1

110. UTP-glucose-1-phosphate uridylyltransferase (irreversible), EC 2.7.7.9
   D-Glucose 1-phosphate + H+ + UTP -> Diphosphate + UDPglucose  (cytosol)
   Genes: WP_092008867.1

111. UDPglucose 6-dehydrogenase, EC 1.1.1.22
   H2O + 2 NAD+ + UDPglucose -> 3 H+ + 2 NADH + UDP-D-glucuronate  (cytosol)
   Genes: WP_092008920.1

112. Glutamine-fructose-6-phosphate transaminase, EC 2.6.1.16
   D-Fructose 6-phosphate + L-Glutamine -> D-Glucosamine 6-phosphate + L-Glutamate  (cytosol)
   Genes: WP_092012062.1

113. Phosphoglucosamine mutase, EC 5.4.2.10
   D-Glucosamine 1-phosphate <-> D-Glucosamine 6-phosphate  (cytosol)
   Genes: WP_092009446.1 or WP_092010510.1

114. Glutamate racemase, EC 5.1.1.3
   D-Glutamate <-> L-Glutamate  (cytosol)
   Genes: WP_092014270.1

115. Myo-inositol 1-phosphatase, EC 3.1.3.25
   H2O + 1D-myo-Inositol 1-phosphate -> Myo-Inositol + Phosphate  (cytosol)
   Genes: WP_092015641.1

116. O-antigen Acetyl-Transferase
   Acetyl-CoA + Undecaprenyl diphosphate galactose-rhamnose-mannose-abequose -> CoA + Undecaprenyl diphosphate galactose-rhamnose-mannose-abequose-acetyl  (cytosol)

117. Undecaprenyl-diphosphatase
   H2O + Undecaprenyl diphosphate -> H+ + Phosphate + Undecaprenyl phosphate  (cytosol)
   Genes: WP_092009737.1

118. Undecaprenyl-diphosphatase (periplasm)
   H2O + Undecaprenyl diphosphate -> H+ + Phosphate + Undecaprenyl phosphate  (extracellular space)
   Genes: WP_092009737.1

119. GDP-mannose phyrophosphatase, EC 3.6.1.21
   GDP-D-mannose + H2O -> GMP + 2 H+ + D-Mannose 1-phosphate  (cytosol)

120. Mannose-1-phosphate guanylyltransferase (GDP), EC 2.7.7.22
   GDP + H+ + D-Mannose 1-phosphate -> GDP-D-mannose + Phosphate  (cytosol)
   Genes: WP_092009437.1 or WP_092015598.1

Genes: WP_092009394.1, WP_092010219.1, WP_092008893.1, WP_092008899.1, WP_092009161.1, WP_092011642.1, WP_092012794.1, WP_092010221.1, WP_092013233.1, WP_092013986.1, WP_092013829.1, WP_092008729.1, WP_092015134.1, WP_092008637.1, WP_092015467.1, WP_092009819.1, WP_092008766.1, WP_092011060.1, WP_092011075.1, WP_092012905.1, WP_092012911.1, WP_092013086.1, WP_092012065.1, WP_092015598.1, WP_092009476.1, WP_092008867.1, WP_092012062.1, WP_092014270.1, WP_092009437.1, WP_092015641.1, WP_092013814.1, WP_092009446.1, WP_092010510.1, WP_092009474.1, WP_092009478.1, WP_092009480.1, WP_092016261.1, WP_092013809.1, WP_092009539.1, WP_092013533.1, WP_092013824.1, WP_092013818.1, WP_092013826.1, WP_092008936.1, WP_092011135.1, WP_092009737.1, WP_092008920.1, WP_092013811.1